EMBL GEMs Bermanella marisrubri RED65: Pentose phosphate pathway
Organism: Bermanella marisrubri RED65
11 reactions and 9 genes.
The model file names no subsystems; reactions are grouped by the subsystem or pathway that their identifiers have in BiGG, VMH, KEGG or MetaCyc, so a group may be only a fragment of its pathway.

reaction | equation | compartment | EC | gene rule | PMID
G6PDH2r: Glucose 6-phosphate dehydrogenase | D-Glucose 6-phosphate + Nicotinamide adenine dinucleotide phosphate <-> 6-phospho-D-glucono-1,5-lactone + H+ + Nicotinamide adenine dinucleotide phosphate - reduced | cytosol | 1.1.1.49 | WP_007019329.1 | -
PGL: 6-phosphogluconolactonase | 6-phospho-D-glucono-1,5-lactone + H2O -> 6-Phospho-D-gluconate + H+ | cytosol | 3.1.1.31 | WP_007017324.1 | -
EDD: 6-phosphogluconate dehydratase | 6-Phospho-D-gluconate -> 2-Dehydro-3-deoxy-D-gluconate 6-phosphate + H2O | cytosol | 4.2.1.12 | WP_007017322.1 | -
EDA: 2-dehydro-3-deoxy-phosphogluconate aldolase | 2-Dehydro-3-deoxy-D-gluconate 6-phosphate -> Glyceraldehyde 3-phosphate + Pyruvate | cytosol | 4.1.2.55 | WP_007017323.1 | -
TALA: Transaldolase | Glyceraldehyde 3-phosphate + Sedoheptulose 7-phosphate <-> D-Erythrose 4-phosphate + D-Fructose 6-phosphate | cytosol | 2.2.1.2 | WP_007017828.1 | -
TKT2: Transketolase | D-Erythrose 4-phosphate + D-Xylulose 5-phosphate <-> D-Fructose 6-phosphate + Glyceraldehyde 3-phosphate | cytosol | 2.2.1.1 | WP_007016611.1 | -
TKT1: Transketolase | Alpha-D-Ribose 5-phosphate + D-Xylulose 5-phosphate <-> Glyceraldehyde 3-phosphate + Sedoheptulose 7-phosphate | cytosol | 2.2.1.1 | WP_007016611.1 | -
G6PI: Glucose 6 phosphate isomerase | D-Glucose 6-phosphate <-> Beta D glucose 6 phosphate | cytosol | 5.3.1.9 | WP_007017514.1 | -
G6PBDH: Beta-D-Glucose-6-phosphate NADP+ 1-oxoreductase | Nicotinamide adenine dinucleotide phosphate + Beta D glucose 6 phosphate -> 6-phospho-D-glucono-1,5-lactone + H+ + Nicotinamide adenine dinucleotide phosphate - reduced | cytosol | 1.1.1.49 | WP_007019329.1 | -
RPI: Ribose-5-phosphate isomerase | Alpha-D-Ribose 5-phosphate <-> D-Ribulose 5-phosphate | cytosol | 5.3.1.6 | WP_007018554.1 | -
RPE: Ribulose 5-phosphate 3-epimerase | D-Ribulose 5-phosphate <-> D-Xylulose 5-phosphate | cytosol | 5.1.3.1 | WP_007018703.1 | -